Trehalose biosynthesis in Flavobacterium flevense

Class: Glycan biosynthesis. Proteins placed by automatic annotation (unreviewed entries).

Member: alpha,alpha-trehalose-phosphate synthase (UDP-forming) (EC 2.4.1.15). Genes: FFL01_00400 (A0A4Y4AQI4)
  D-glucose 6-phosphate + UDP-alpha-D-glucose = alpha,alpha-trehalose 6-phosphate + UDP + H(+) [RHEA:18889]
